Organism: Mycobacterium stomatepiae. Proteins placed by automatic annotation (unreviewed entries).

Sub-pathway: dUMP from dCTP
Step 1 of 1: dCTP deaminase (dUMP-forming) (EC 3.5.4.30). Genes: dcd (MSTO_33600, A0A7I7QA29)
  dCTP + 2 H2O = dUMP + NH4(+) + diphosphate [RHEA:19205]

Sub-pathway: dUMP from dCTP (dUTP route)
Step 2 of 2: dUTP diphosphatase (EC 3.6.1.23). Genes: dut (MSTO_15670, A0A7I7Q5N3)
  dUTP + H2O = dUMP + diphosphate + H(+) [RHEA:10248]

Pathway: dUMP biosynthesis (pyrimidine metabolism) in Mycobacterium stomatepiae.
